Organism: Calamus simplicifolius
Source: MapMan bin assignment (PLAZA 5.0)

Susceptibility factor (6):
CALSI_Maker00010099, CALSI_Maker00026424, CALSI_Maker00010125, CALSI_Maker00026422, CALSI_Maker00037964, CALSI_Maker00013061

Resistance factor (2):
CALSI_Maker00014951, CALSI_Maker00026053

MapMan bin: External stimuli response > virus > virus infection
Identifier: 26.11.3
Parent bin: External stimuli response > virus
Child terms with annotated genes: External stimuli response > virus > virus infection > susceptibility factor (EXA1) (6); External stimuli response > virus > virus infection > resistance factor (BTR1) (2)
